Organism: Quercus lobata
Source: MapMan bin assignment (PLAZA 5.0)

Genes assigned to this bin (14):
- LOC115968017 (mechanosensitive ion channel protein 6-like)
- LOC115970725 (mechanosensitive ion channel protein 10-like)
- LOC115975075 (mechanosensitive ion channel protein 6-like)
- LOC115976036 (mechanosensitive ion channel protein 10-like)
- LOC115977999 (mechanosensitive ion channel protein 6-like)
- LOC115984039 (mechanosensitive ion channel protein 10-like)
- MSL10 (mechanosensitive channel of small conductance-like 10)
- MSL3 (MSCS-like 3)
- QL02p013119
- QL02p013133
- QL02p013159
- QL04p052503
- QL06p035753
- QL11p052592

MapMan bin: Solute transport > channels > mechanosensitive ion channel (MSL)
Identifier: 24.3.5
Parent bin: Solute transport > channels
